FMN biosynthesis in Caenorhabditis tropicalis

Class: Cofactor biosynthesis. Proteins placed by automatic annotation (unreviewed entries).

Other members. Genes: A0A1I7UNK0
